Organism: Mucilaginibacter terrigena. Proteins placed by automatic annotation (unreviewed entries).

Member: apolipoprotein N-acyltransferase (EC 2.3.1.269). Genes: lnt (EWM62_17530, A0A4V1ZBG3)
  N-terminal S-1,2-diacyl-sn-glyceryl-L-cysteinyl-[lipoprotein] + a glycerophospholipid = N-acyl-S-1,2-diacyl-sn-glyceryl-L-cysteinyl-[lipoprotein] + a 2-acyl-sn-glycero-3-phospholipid + H(+) [RHEA:48228]

Pathway: lipoprotein biosynthesis (N-acyl transfer) (protein modification) in Mucilaginibacter terrigena.
